# Lipoic acid metabolism - Gordonia sp. KTR9
KEGG pathway gor00785
Organism: Gordonia sp. KTR9 (Prokaryotes > Bacteria > Actinomycetota > Gordonia)
Projected from a reference pathway through KEGG orthologs, so not all of it need apply to this organism.
Class: Metabolism > Metabolism of cofactors and vitamins

Pyruvate oxidation, pyruvate => acetyl-CoA (module M00307, complete in this genome):
(1) Pyruvate + Thiamin diphosphate => 2-(alpha-Hydroxyethyl)thiamine diphosphate. Pyruvate + Thiamin diphosphate <=> 2-(alpha-Hydroxyethyl)thiamine diphosphate + CO2 (R00014, EC 1.2.4.1). Catalysed by pyruvate dehydrogenase E1 component: KTR9_3112.
(2) 2-(alpha-Hydroxyethyl)thiamine diphosphate + Enzyme N6-(lipoyl)lysine <=> [Dihydrolipoyllysine-residue acetyltransferase] S-acetyldihydrolipoyllysine + Thiamin diphosphate (R03270, EC 1.2.4.1). Catalysed by pyruvate dehydrogenase E1 component: KTR9_3112.
(3) [Dihydrolipoyllysine-residue acetyltransferase] S-acetyldihydrolipoyllysine => Acetyl-CoA + Enzyme N6-(dihydrolipoyl)lysine. Acetyl-CoA + Enzyme N6-(dihydrolipoyl)lysine <=> CoA + [Dihydrolipoyllysine-residue acetyltransferase] S-acetyldihydrolipoyllysine (R02569, EC 2.3.1.12). Catalysed by pyruvate dehydrogenase E2 component (dihydrolipoyllysine-residue acetyltransferase): KTR9_3065.
Alternative to steps 1-3: Pyruvate => Acetyl-CoA. Pyruvate + CoA + NAD+ <=> Acetyl-CoA + CO2 + NADH + H+ (R00209, EC 1.2.1.104). Catalysed by pyruvate dehydrogenase E1 component: KTR9_3112; dihydrolipoyl dehydrogenase: KTR9_0639; pyruvate dehydrogenase E2 component (dihydrolipoyllysine-residue acetyltransferase): KTR9_3065.
(4) Enzyme N6-(dihydrolipoyl)lysine <=> Enzyme N6-(lipoyl)lysine. Enzyme N6-(dihydrolipoyl)lysine + NAD+ <=> Enzyme N6-(lipoyl)lysine + NADH + H+ (R07618, EC 1.8.1.4). Catalysed by dihydrolipoyl dehydrogenase: KTR9_0639.

Lipoic acid biosynthesis, plants and bacteria, octanoyl-ACP => dihydrolipoyl-E2/H (module M00881, complete in this genome):
(1) Octanoyl-[acp] => [Lipoyl-carrier protein E2]-N6-octanoyl-L-lysine. Octanoyl-[acp] + Lipoyl-carrier protein E2 <=> [Lipoyl-carrier protein E2]-N6-octanoyl-L-lysine + Acyl-carrier protein (R12427, EC 2.3.1.181). Catalysed by lipoyl(octanoyl) transferase: KTR9_3067.
(2) [Lipoyl-carrier protein E2]-N6-octanoyl-L-lysine => Enzyme N6-(dihydrolipoyl)lysine. [Lipoyl-carrier protein E2]-N6-octanoyl-L-lysine + [Fe-S] cluster scaffold protein carrying a [4Fe-4S]2+ cluster + 2 S-Adenosyl-L-methionine + 2 Reduced [2Fe-2S] ferredoxin + 8 H+ <=> Enzyme N6-(dihydrolipoyl)lysine + [Fe-S] cluster scaffold protein + 2 Hydrogen sulfide + 4 Fe2+ + 2 L-Methionine + 2 5'-Deoxyadenosine + 2 Oxidized [2Fe-2S] ferredoxin (R12423, EC 2.8.1.8). Catalysed by lipoyl synthase: KTR9_3068.
(3) From the substrate of step 1: Octanoyl-[acp] => [Glycine cleavage system H]-N6-octanoyl-L-lysine. Octanoyl-[acp] + Glycine cleavage system H <=> [Glycine cleavage system H]-N6-octanoyl-L-lysine + Acyl-carrier protein (R12428, EC 2.3.1.181). Catalysed by lipoyl(octanoyl) transferase: KTR9_3067.
(4) [Glycine cleavage system H]-N6-octanoyl-L-lysine => Dihydrolipoylprotein. [Glycine cleavage system H]-N6-octanoyl-L-lysine + [Fe-S] cluster scaffold protein carrying a [4Fe-4S]2+ cluster + 2 S-Adenosyl-L-methionine + 2 Reduced [2Fe-2S] ferredoxin + 8 H+ <=> Dihydrolipoylprotein + [Fe-S] cluster scaffold protein + 2 Hydrogen sulfide + 4 Fe2+ + 2 L-Methionine + 2 5'-Deoxyadenosine + 2 Oxidized [2Fe-2S] ferredoxin (R12424, EC 2.8.1.8). Catalysed by lipoyl synthase: KTR9_3068.

Glycine cleavage system (module M00621, complete in this genome):
(1) Glycine + Lipoylprotein <=> [Protein]-S8-aminomethyldihydrolipoyllysine + CO2 (R03425, EC 1.4.4.2). Catalysed by glycine cleavage system P protein (glycine dehydrogenase): KTR9_2645.
(2) [Protein]-S8-aminomethyldihydrolipoyllysine + Tetrahydrofolate <=> Dihydrolipoylprotein + 5,10-Methylenetetrahydrofolate + Ammonia (R04125, EC 2.1.2.10). Catalysed by glycine cleavage system T protein (aminomethyltransferase): KTR9_3063.
(3) Dihydrolipoylprotein <=> Lipoylprotein. Dihydrolipoylprotein + NAD+ <=> Lipoylprotein + NADH + H+ (R03815, EC 1.8.1.4). Catalysed by dihydrolipoyl dehydrogenase: KTR9_0639.
(4) From the substrate of step 2: Glycine + Tetrahydrofolate => Ammonia + 5,10-Methylenetetrahydrofolate. Glycine + Tetrahydrofolate + NAD+ <=> 5,10-Methylenetetrahydrofolate + Ammonia + CO2 + NADH + H+ (R01221, EC 1.4.1.27). Catalysed by glycine cleavage system P protein (glycine dehydrogenase): KTR9_2645; dihydrolipoyl dehydrogenase: KTR9_0639; glycine cleavage system T protein (aminomethyltransferase): KTR9_3063; glycine cleavage system H protein: KTR9_2650.

Further reactions:
2-Oxoglutarate + Thiamin diphosphate => 3-Carboxy-1-hydroxypropyl-ThPP. 2-Oxoglutarate + Thiamin diphosphate <=> 3-Carboxy-1-hydroxypropyl-ThPP + CO2 (R00621, EC 1.2.4.2). Catalysed by multifunctional 2-oxoglutarate metabolism enzyme: KTR9_1831.
3-Carboxy-1-hydroxypropyl-ThPP + Enzyme N6-(lipoyl)lysine <=> [Dihydrolipoyllysine-residue succinyltransferase] S-succinyldihydrolipoyllysine + Thiamin diphosphate (R03316, EC 1.2.4.2). Catalysed by multifunctional 2-oxoglutarate metabolism enzyme: KTR9_1831.
[Dihydrolipoyllysine-residue succinyltransferase] S-succinyldihydrolipoyllysine => Succinyl-CoA + Enzyme N6-(dihydrolipoyl)lysine. Succinyl-CoA + Enzyme N6-(dihydrolipoyl)lysine <=> CoA + [Dihydrolipoyllysine-residue succinyltransferase] S-succinyldihydrolipoyllysine (R02570, EC 2.3.1.61). Catalysed by multifunctional 2-oxoglutarate metabolism enzyme: KTR9_1831.

Modules complete in this genome:
Glycine cleavage system (M00621)
Pyruvate oxidation, pyruvate => acetyl-CoA (M00307)
Lipoic acid biosynthesis, plants and bacteria, octanoyl-ACP => dihydrolipoyl-E2/H (M00881)
